Phosphatidylinositol phosphate biosynthesis in Streptomyces indicus

Class: Phospholipid metabolism. Proteins placed by automatic annotation (unreviewed entries).

Member. Genes: SAMN05421806_103181 (A0A1G8XGH3)
  a CDP-1,2-diacyl-sn-glycerol + 1D-myo-inositol 3-phosphate = a 1,2-diacyl-sn-glycero-3-phospho-(1D-myo-inositol-3-phosphate) + CMP + H(+) [RHEA:60504]
  1,2-di-(9Z-octadecenoyl)-sn-glycero-3-cytidine-5'-diphosphate + 1D-myo-inositol 3-phosphate = 1,2-di-(9Z-octadecenoyl)-sn-glycero-3-phospho-(1D-myo-inositol-3-phosphate) + CMP + H(+) [RHEA:61216]
